Citric acid cycle in Enterococcus mundtii QU 25
Subsystem of AGORA2 Enterococcus mundtii QU 25, a genome-scale metabolic model of Enterococcus mundtii QU 25, version 2.01. It holds 8 reactions and 6 genes.

- Citrate => Acetate + Oxaloacetate in the cytosol. Citrate Lyase (EC 4.1.3.6), encoded by EMQU_RS08720 or EMQU_RS08715 or EMQU_RS08725.
- L-malate + NAD+ => CO2 + NADH + Pyruvate in the cytosol. malic enzyme (NAD) (EC 1.1.1.38), encoded by EMQU_RS10090.
- FADH2 + Ubiquinone-8 <=> FAD + Ubiquinol-8 in the cytosol. succinate dehyrdogenase (EC 1.3.99.1), encoded by unknown gene and EMQU_RS07175.
- Fumarate + Menaquinol 8 => Menaquinone 8 + Succinate in the cytosol. fumarate reductase (EC 1.3.99.1), encoded by EMQU_RS07175 or (EMQU_RS10295 and unknown genes or (EMQU_RS07175 and unknown gene).
- FAD + Succinate <=> FADH2 + Fumarate in the cytosol. succinate dehydrogenase (EC 1.3.5.2), encoded by (EMQU_RS07175 and unknown genes or EMQU_RS10295.
- 2-Demethylmenaquinol 8 + Fumarate => 2-Demethylmenaquinone 8 + Succinate in the cytosol. fumarate reductase (EC 1.3.99.1), encoded by EMQU_RS07175 or (unknown gene and EMQU_RS10295 and unknown genes and EMQU_RS07175).
- Ubiquinone-8 + Succinate => Fumarate + Ubiquinol-8 in the cytosol. succinate dehydrogenase (irreversible) (EC 1.3.5.2), encoded by EMQU_RS07175 or unknown genes and EMQU_RS10295 and unknown genes or (EMQU_RS07175 and unknown gene).
- Fumarate + Ubiquinol-8 => Ubiquinone-8 + Succinate in the cytosol. fumarate reductase (EC 1.3.99.1), no gene assigned.

Genes: EMQU_RS08720, EMQU_RS08715, EMQU_RS08725, EMQU_RS07175, EMQU_RS10295, EMQU_RS10090